Base excision repair - Serratia ureilytica
KEGG pathway suri03410
Organism: Serratia ureilytica (Prokaryotes > Bacteria > Enterobacteria > Serratia)
Genes are placed on KEGG's reference pathway by orthology. The organism may not use every step.
Class: Genetic Information Processing > Replication and repair

Base excision repair (BER) is the predominant DNA damage repair pathway for the processing of small base lesions, derived from oxidation and alkylation damages. BER is normally defined as DNA repair initiated by lesion-specific DNA glycosylases and completed by either of the two sub-pathways: short-patch BER where only one nucleotide is replaced and long-patch BER where 2-13 nucleotides are replaced. Each sub-pathway of BER relies on the formation of protein complexes that assemble at the site of the DNA lesion and facilitate repair in a coordinated fashion. This process of complex formation appears to provide an increase in specificity and efficiency to the BER pathway, thereby facilitating the maintenance of genome integrity by preventing the accumulation of highly toxic repair intermediates.

## Genes
* nth (J0X03_12680): endonuclease III [K10773; EC 3.2.2.-, 4.2.99.18]
* ung (J0X03_04990): uracil-DNA glycosylase [K03648; EC 3.2.2.27]
* mutY (J0X03_03185): A/G-specific adenine glycosylase [K03575; EC 3.2.2.31]
* mutM (J0X03_00165): bifunctional DNA-formamidopyrimidine glycosylase/DNA-(apurinic or apyrimidinic site) lyase [K10563; EC 3.2.2.23, 4.2.99.18]
* nei (J0X03_17710): endonuclease VIII [K05522; EC 3.2.2.-, 4.2.99.18]
* alkA (J0X03_05650): DNA-3-methyladenine glycosylase 2 [K13529; EC 3.2.2.21]
* J0X03_23675: DNA-3-methyladenine glycosylase I [K01246; EC 3.2.2.20]
* mug (J0X03_02790): G/U mismatch-specific DNA glycosylase [K03649; EC 3.2.2.28]
* xthA (J0X03_10315): exodeoxyribonuclease III [K01142; EC 3.1.11.2]
* nfo (J0X03_07390): deoxyribonuclease IV [K01151; EC 3.1.21.2]
* polA (J0X03_24115): DNA polymerase I [K02335; EC 2.7.7.7]
* recJ (J0X03_03920): single-stranded-DNA-specific exonuclease RecJ [K07462; EC 3.1.-.-]
* ligA (J0X03_06230): NAD-dependent DNA ligase LigA [K01972; EC 6.5.1.2]
